coenzyme A biosynthesis I (prokaryotic)

Organism: Capsella grandiflora
Source: CgrandifloraCyc enzyme list, placed on PMN pathways by enzyme name (computationally predicted pathway/genome database)

Identifier: COA-PWY
Synonyms: CoA biosynthesis
Pathway class: Coenzyme A Biosynthesis
Linked pathways: (R)-4'-phosphopantothenate -> phosphopantothenate biosynthesis I; 3'-dephospho-CoA -> citrate lyase activation
Evidence in the reference record: experimental

Summary (from the reference record of this pathway):
General background: Coenzyme A (CoA) is a cofactor of ubiquitous occurrence in plants, bacteria and animals needed in a large number of enzymatic reactions central to intermediary metabolism, including the oxidation of fatty acids, carbohydrates, and amino acids. Coenzyme A is the common acyl carrier in prokaryotic and eukaryotic cells required for a multitude of reactions for both biosynthetic and degradative pathways amongst others forming derivatives that are key intermediates in energy metabolism [PMID 16415216]. The biosynthesis of CoA is of equal importance with regard to its recognition as a target for antibacterial drug discovery and to the association of human neurodegenerative disorder with mutations in pantothenate kinase [PMID 15893380]. About the pathway: The biosynthesis of CoA is carried out from pantothenate in five enzymatic steps. All of the enzymes involved have been recently identified in Arabidopsis thaliana and the metabolic sequence confirmed in vitro by combining the recombinant enzymes [PMID 12860978]. Pantothenate kinase, the enzyme catalyzing the first step, phosphorylates 4'-phosphopantothenate to 4'-phosphopantothenate followed by the addition of cysteine resulting in the formation of (R)-4'-phospho-N-pantothenoylcysteine (PPC). PPC is decarboxylated in the next reaction to 4'-phosphopantetheine and then in two successive reactions converted to CoA by the enzymatic action of 4'-phosphopantetheine adenylyltransferase and dephospho-CoA kinase [PMID 12860978] [PMID 12614618]. The reactions in the biosynthetic route towards CoA parallel the reaction sequence obtained in bacteria but differ regarding the functionality of the involved enzymes. In plants every step is catalyzed by single monofunctional enzymes, whereas in bacteria and mammals bifunctional enzymes are employed [PMID 16415216].

Steps:
1. (R)-4'-phosphopantothenate + L-cysteine + CTP => (R)-4'-phosphopantothenoyl-L-cysteine + diphosphate + CMP + H+ (EC 6.3.2.5; P-PANTOCYSLIG-RXN)
   enzyme: phosphopantothenoylcysteine synthetase, encoded by Cagra.0568s0143
2. H+ + (R)-4'-phosphopantothenoyl-L-cysteine => 4'-phosphopantetheine + CO2 (EC 4.1.1.36; P-PANTOCYSDECARB-RXN)
   enzyme: 4'-phosphopantothenoylcysteine decarboxylase, encoded by Cagra.0456s0006, Cagra.21986s0003
3. H+ + 4'-phosphopantetheine + ATP => 3'-dephospho-CoA + diphosphate (EC 2.7.7.3; PANTEPADENYLYLTRAN-RXN)
   enzyme: pantetheine-phosphate adenylyltransferase, encoded by Cagra.6054s0005
4. 3'-dephospho-CoA + ATP => coenzyme A + ADP + H+ (EC 2.7.1.24; DEPHOSPHOCOAKIN-RXN)
   enzyme: dephospho-CoA kinase, encoded by Cagra.8316s0001, Cagra.1201s0001

Genes (6): Cagra.0568s0143, Cagra.0456s0006, Cagra.21986s0003, Cagra.6054s0005, Cagra.8316s0001, Cagra.1201s0001
